Peptidoglycan recycling in Rugamonas aquatica

Class: Cell wall biogenesis. Proteins placed by automatic annotation (unreviewed entries).

Member: anhydro-N-acetylmuramic acid kinase (EC 2.7.1.170). Genes: anmK (GEV02_23325, A0A6A7N8K9)
  1,6-anhydro-N-acetyl-beta-muramate + ATP + H2O = N-acetyl-D-muramate 6-phosphate + ADP + H(+) [RHEA:24952]
Member: N-acetylmuramic acid 6-phosphate etherase (EC 4.2.1.126). Genes: murQ (GEV02_02515, A0A6A7MVG8), murQ (GEV02_08735, A0A6A7MZV3)
  N-acetyl-D-muramate 6-phosphate + H2O = N-acetyl-D-glucosamine 6-phosphate + (R)-lactate [RHEA:26410]
Member: UDP-N-acetylmuramate L-alanyl-gamma-D-glutamyl-meso-2,6-diaminoheptanedioate ligase (EC 6.3.2.45). Genes: mpl (GEV02_16290, A0A6A7N497)
  UDP-N-acetyl-alpha-D-muramate + L-alanyl-gamma-D-glutamyl-meso-2,6-diaminopimelate + ATP = UDP-N-acetyl-alpha-D-muramoyl-L-alanyl-gamma-D-glutamyl-meso-2,6-diaminopimelate + ADP + phosphate + H(+) [RHEA:29563]
